AGORA2 Actinomyces gerencseriae DSM 6844: Pyruvate metabolism
Organism: Actinomyces gerencseriae DSM 6844
14 reactions and 20 genes.

1. 2-Oxogluterate synthase, EC 1.2.4.2, 1.8.1.4, 2.3.1.61
   CO2 + NADH + Succinyl-CoA -> 2-Oxoglutarate + CoA + NAD+  (cytosol)
   Genes: G448_RS0110140

2. alcohol dehydrogenase (glycerol), EC 1.1.1.1
   D-Glyceraldehyde + H+ + NADH <-> Glycerol + NAD+  (cytosol)
   Genes: G448_RS0101950 or G448_RS0108710

3. Dihydroxyacetone phosphotransferase, EC 2.7.1.121
   glycerone + Phosphoenolpyruvate -> Dihydroxyacetone phosphate + Pyruvate  (cytosol)
   Genes: G448_RS0104270 or G448_RS0104270 or (G448_RS0100740 or G448_RS0104265) or G448_RS0104260

4. D-Lactate Dehydrogenase, EC 1.1.1.28
   D-lactate + NAD+ <-> H+ + NADH + Pyruvate  (cytosol)

5. pyruvate formate lyase, EC 2.3.1.54
   CoA + Pyruvate -> Acetyl-CoA + Formate  (cytosol)
   Genes: (G448_RS0105655 or G448_RS0105650 or G448_RS0109750) or (G448_RS0109760 or G448_RS0105645)

6. Acetyl-CoA:carbon-dioxide ligase (ADP-forming), EC 6.4.1.2
   Acetyl-CoA + Carboxybiotin-carboxyl-carrier protein -> Holocarboxylase (biotin covalent bound to Lys residue of apoC) + Malonyl-CoA  (cytosol)
   Genes: G448_RS0104240 and G448_RS0104240

7. phosphotransacetylase, EC 2.3.1.8
   Acetyl-CoA + phosphate <-> Acetyl phosphate + CoA  (cytosol)
   Genes: G448_RS0102030

8. acetate kinase, EC 2.7.2.1
   Acetate + ATP <-> Acetyl phosphate + ADP  (cytosol)
   Genes: G448_RS0102035

9. acylphosphatase (2), EC 3.6.1.7
   Acetyl phosphate + H2O -> Acetate + H+ + phosphate  (cytosol)
   Genes: G448_RS0100080

10. Hydroxyacylglutathione Hydrolase, EC 3.1.2.6
   H2O + (R)-S-lactoylglutathionate(1-) -> Reduced glutathione + H+ + D-lactate  (cytosol)
   Genes: G448_RS0105490

11. L-Lactate dehydrogenase, irreversible
   2 Ferricytochrome c + L-lactate -> 2 Ferrocytochrome C + 2 H+ + Pyruvate  (cytosol)
   Genes: G448_RS0107230 or G448_RS0103640

12. L-Lactate dehydrogenase (ubiquinone), EC 1.1.2.3
   L-lactate + Ubiquinone-8 -> Pyruvate + Ubiquinol-8  (cytosol)
   Genes: G448_RS0107230 or G448_RS0103640

13. L-Lactate dehydrogenase (menaquinone), EC 1.1.2.3
   L-lactate + Menaquinone 8 -> Menaquinol 8 + Pyruvate  (cytosol)
   Genes: G448_RS0103640 or G448_RS0107230

14. Malic Enzyme (NADP), EC 1.1.1.40
   L-malate + NADP+ -> CO2 + NADPH + Pyruvate  (cytosol)
   Genes: G448_RS0108610

Genes: G448_RS0104240, G448_RS0102035, G448_RS0100080, G448_RS0110140, G448_RS0101950, G448_RS0108710, G448_RS0104270, G448_RS0100740, G448_RS0104265, G448_RS0104260, G448_RS0105490, G448_RS0107230, G448_RS0103640, G448_RS0108610, G448_RS0105655, G448_RS0105650, G448_RS0109750, G448_RS0109760, G448_RS0105645, G448_RS0102030